Organism: Solanum lycopersicum
Source: MapMan bin assignment (PLAZA 5.0)

Genes assigned to this bin (3):
- Solyc10g075030.3
- LOC101245071 (B3 domain-containing transcription repressor VAL1-like)
- LOC101256546 (B3 domain-containing protein Os07g0563300)

MapMan bin: RNA biosynthesis > transcriptional regulation > B3  transcription factor superfamily > transcription factor (LAV-VAL)
Identifier: 15.5.5.4
Parent bin: RNA biosynthesis > transcriptional regulation > B3  transcription factor superfamily
